Peptidoglycan biosynthesis in Leeuwenhoekiella polynyae

Class: Cell wall biogenesis. Proteins placed by automatic annotation (unreviewed entries).

Member: D-alanine--D-alanine ligase (EC 6.3.2.4). Genes: ddl (DSM02_3492, A0A4Q0NV62)
  2 D-alanine + ATP = D-alanyl-D-alanine + ADP + phosphate + H(+) [RHEA:11224]
Member: UDP-N-acetylmuramate dehydrogenase (EC 1.3.1.98). Genes: murB (DSM02_1267, A0A4Q0PEI0)
  UDP-N-acetyl-alpha-D-muramate + NADP(+) = UDP-N-acetyl-3-O-(1-carboxyvinyl)-alpha-D-glucosamine + NADPH + H(+) [RHEA:12248]
Member: glutamate racemase (EC 5.1.1.3). Genes: murI (DSM02_3017, A0A4Q0P0B6)
  L-glutamate = D-glutamate [RHEA:12813]
Member: UDP-N-acetylmuramoyl-L-alanine--D-glutamate ligase (EC 6.3.2.9). Genes: murD (DSM02_1307, A0A4Q0PFP0)
  UDP-N-acetyl-alpha-D-muramoyl-L-alanine + D-glutamate + ATP = UDP-N-acetyl-alpha-D-muramoyl-L-alanyl-D-glutamate + ADP + phosphate + H(+) [RHEA:16429]
Member: UDP-N-acetylglucosamine 1-carboxyvinyltransferase (EC 2.5.1.7). Genes: murA (DSM02_3630, A0A4Q0NS56)
  phosphoenolpyruvate + UDP-N-acetyl-alpha-D-glucosamine = UDP-N-acetyl-3-O-(1-carboxyvinyl)-alpha-D-glucosamine + phosphate [RHEA:18681]
Member: UDP-N-acetylmuramate--L-alanine ligase (EC 6.3.2.8). Genes: murC (DSM02_1304, A0A4Q0PES7)
  UDP-N-acetyl-alpha-D-muramate + L-alanine + ATP = UDP-N-acetyl-alpha-D-muramoyl-L-alanine + ADP + phosphate + H(+) [RHEA:23372]
Member: UDP-N-acetylmuramoyl-L-alanyl-D-glutamate--2,6-diaminopimelate ligase (EC 6.3.2.13). Genes: murE (DSM02_1309, A0A4Q0PFI0)
  UDP-N-acetyl-alpha-D-muramoyl-L-alanyl-D-glutamate + meso-2,6-diaminopimelate + ATP = UDP-N-acetyl-alpha-D-muramoyl-L-alanyl-gamma-D-glutamyl-meso-2,6-diaminopimelate + ADP + phosphate + H(+) [RHEA:23676]
Member: UDP-N-acetylmuramoyl-tripeptide--D-alanyl-D-alanine ligase (EC 6.3.2.10). Genes: murF (DSM02_812, A0A4Q0PGI0)
  D-alanyl-D-alanine + UDP-N-acetyl-alpha-D-muramoyl-L-alanyl-gamma-D-glutamyl-meso-2,6-diaminopimelate + ATP = UDP-N-acetyl-alpha-D-muramoyl-L-alanyl-gamma-D-glutamyl-meso-2,6-diaminopimeloyl-D-alanyl-D-alanine + ADP + phosphate + H(+) [RHEA:28374]
Member: phospho-N-acetylmuramoyl-pentapeptide-transferase (EC 2.7.8.13). Genes: mraY (DSM02_1308, A0A4Q0PEL5)
  UDP-N-acetyl-alpha-D-muramoyl-L-alanyl-gamma-D-glutamyl-meso-2,6-diaminopimeloyl-D-alanyl-D-alanine + di-trans,octa-cis-undecaprenyl phosphate = di-trans,octa-cis-undecaprenyl diphospho-N-acetyl-alpha-D-muramoyl-L-alanyl-D-glutamyl-meso-2,6-diaminopimeloyl-D-alanyl-D-alanine + UMP [RHEA:28386]
Member: undecaprenyldiphospho-muramoylpentapeptide beta-N-acetylglucosaminyltransferase (EC 2.4.1.227). Genes: murG (DSM02_1305, A0A4Q0PER7)
  di-trans,octa-cis-undecaprenyl diphospho-N-acetyl-alpha-D-muramoyl-L-alanyl-D-glutamyl-meso-2,6-diaminopimeloyl-D-alanyl-D-alanine + UDP-N-acetyl-alpha-D-glucosamine = di-trans,octa-cis-undecaprenyl diphospho-[N-acetyl-alpha-D-glucosaminyl-(1->4)]-N-acetyl-alpha-D-muramoyl-L-alanyl-D-glutamyl-meso-2,6-diaminopimeloyl-D-alanyl-D-alanine + UDP + H(+) [RHEA:31227]
